Aminoacyl-tRNA biosynthesis in unclassified Blautia (metagenomic species pangenome msp_0489)
Subsystem of Gut microbiome atlas model msp_0489, a genome-scale metabolic model of unclassified Blautia (metagenomic species pangenome msp_0489). It holds 18 reactions.
The model file names no subsystems; reactions are grouped by the subsystem or pathway that their identifiers have in BiGG, VMH, KEGG or MetaCyc, so a group may be only a fragment of its pathway.

1. L-Tyrosine:tRNA(Tyr) ligase (AMP-forming), EC 6.1.1.1
   ATP + H+ + L-Tyrosine + tRNA(Tyr) → PPi + AMP + L-Tyrosyl-tRNA(Tyr)  (cytosol)

2. L-Alanine:tRNA(Ala) ligase (AMP-forming), EC 6.1.1.7
   ATP + L-Alanine + H+ + tRNA(Ala) → PPi + AMP + L-Alanyl-tRNA  (cytosol)

3. L-Arginine:tRNA(Arg) ligase (AMP-forming), EC 6.1.1.19
   ATP + L-Arginine + H+ + tRNA(Arg) → PPi + AMP + L-Arginyl-tRNA  (cytosol)

4. L-Asparagine:tRNA(Asn) ligase (AMP-forming), EC 6.1.1.22
   ATP + H+ + L-Asparagine + tRNA(Asn) → PPi + AMP + Asn-tRNA(Asn)  (cytosol)

5. L-Cysteine:tRNA(Cys) ligase (AMP-forming), EC 6.1.1.16
   ATP + H+ + L-Cysteine + tRNA(Cys) → PPi + AMP + L-Cysteinyl-tRNA(Cys)  (cytosol)

6. L-Glutamine:tRNA(Gln) ligase (AMP-forming), EC 6.1.1.18
   ATP + L-Glutamine + H+ + tRNA(Gln) → PPi + AMP + Gln-tRNA(Gln)  (cytosol)

7. Glycine:tRNA(Gly) ligase (AMP-forming), EC 6.1.1.14
   ATP + Glycine + H+ + tRNA(Gly) → PPi + AMP + Glycyl-tRNA(Gly)  (cytosol)

8. L-Histidine:tRNA(His) ligase (AMP-forming), EC 6.1.1.21
   ATP + H+ + L-Histidine + tRNA(His) → PPi + AMP + L-Histidyl-tRNA(His)  (cytosol)

9. L-Isoleucine:tRNA(Ile) ligase (AMP-forming), EC 6.1.1.5
   ATP + H+ + L-Isoleucine + tRNA(Ile) → PPi + AMP + L-Isoleucyl-tRNA(Ile)  (cytosol)

10. L-Leucine:tRNA(Leu) ligase (AMP-forming), EC 6.1.1.4
   ATP + H+ + L-Leucine + tRNA(Leu) → PPi + AMP + L-Leucyl-tRNA  (cytosol)

11. L-Methionine:tRNAMet ligase (AMP-forming), EC 6.1.1.10
   ATP + L-Methionine + H+ + tRNA(Met) → PPi + AMP + L-Methionyl-tRNA  (cytosol)

12. L-Phenylalanine:tRNA(Ala) ligase (AMP-forming), EC 6.1.1.20
   ATP + L-Phenylalanine + H+ + tRNA(Phe) → PPi + AMP + L-Phenylalanyl-tRNA(Phe)  (cytosol)

13. L-Proline:tRNA(Pro) ligase (AMP-forming), EC 6.1.1.15
   ATP + H+ + L-Proline + tRNA(Pro) → PPi + AMP + L-Prolyl-tRNA(Pro)  (cytosol)

14. L-Serine:tRNA(Ser) ligase (AMP-forming), EC 6.1.1.11
   ATP + L-Serine + tRNA(Ser) → PPi + AMP + L-Seryl-tRNA(Ser)  (cytosol)

15. L-Threonine:tRNA(Thr) ligase (AMP-forming), EC 6.1.1.3
   ATP + L-Threonine + tRNA(Thr) → PPi + AMP + L-Threonyl-tRNA(Thr)  (cytosol)

16. L-Tryptophan -tRNA(Trp) ligase (AMP-forming), EC 6.1.1.2
   ATP + L-Tryptophan + H+ + tRNA(Trp) → PPi + AMP + L-Tryptophanyl-tRNA(Trp)  (cytosol)

17. L-Valine:tRNAVal ligase (AMP-forming), EC 6.1.1.9
   ATP + H+ + L-Valine + tRNA(Val) → PPi + AMP + L-Valyl-tRNA(Val)  (cytosol)

18. L-Aspartate:tRNA(Asp) ligase (AMP-forming), EC 6.1.1.12, 6.1.1.23
   ATP + L-Aspartate + H+ + tRNA(Asp) → PPi + AMP + L-Aspartyl-tRNA(Asp)  (cytosol)